Organism: Pseudonocardia autotrophica NBRC 12743, genome GCF_003945385.1 (Actinomycetota); 12 of 21 orthologous groups of one pathway present.

- TufA, Translation elongation factor EF-Tu, a GTPase (COG0050): Pdca_RS28935 (WP_085912591.1, 397 aa)
- Pth, Peptidyl-tRNA hydrolase (COG0193; EC 3.1.1.29): Pdca_RS04865 (WP_085914718.1, 197 aa)
  an N-acyl-L-alpha-aminoacyl-tRNA + H2O = an N-acyl-L-amino acid + a tRNA + H(+)
- PrfA, Protein chain release factor RF1 (COG0216): Pdca_RS27240 (WP_085910741.1, 366 aa)
- Efp, Translation elongation factor P (EF-P)/translation initiation factor 5A (eIF-5A) (COG0231): Pdca_RS15530 (WP_085913938.1, 186 aa)
- Tsf, Translation elongation factor EF-Ts (COG0264): Pdca_RS09415 (WP_085912407.1, 271 aa)
- InfC, Translation initiation factor IF-3 (COG0290): Pdca_RS14640 (WP_085912196.1, 190 aa)
- InfA, Translation initiation factor IF-1 (COG0361): Pdca_RS28795 (WP_010228514.1, 73 aa)
- FusA, Translation elongation factor EF-G, a GTPase (COG0480): Pdca_RS28940 (WP_085912590.1, 700 aa)
- InfB, Translation initiation factor IF-2, a GTPase (COG0532): Pdca_RS09715 (WP_085912461.1, 1007 aa)
- PrfB, Protein chain release factor PrfB (COG1186): Pdca_RS02390 (WP_085913610.1, 151 aa), Pdca_RS06235 (WP_085911742.1, 368 aa)
- eRF1, Peptide chain release factor 1 (eRF1) (COG1503): Pdca_RS11880 (WP_085916815.1, 229 aa), Pdca_RS17865 (WP_085911150.1, 367 aa)
- PrfC, Peptide chain release factor RF-3 (COG4108): Pdca_RS26505 (WP_085910863.1, 533 aa)
Not found in this genome: SUI1 (COG0023), SUI2 (COG1093), GCD2 (COG1184), GCD7 (COG1601), TIF6 (COG1976), EFB1 (COG2092), SelB (COG3276), TEF1 (COG5256), GCD11 (COG5257)

Pathway or system: Translation factors.
